Organism: Malus domestica
Source: MapMan bin assignment (PLAZA 5.0)

Genes assigned to this bin (2):
- MD01G1219700
- MD07G1290300

MapMan bin: RNA processing > pre-mRNA splicing > U2-type-intron-specific major spliceosome > U2 small nuclear ribonucleoprotein particle (snRNP) > splicing factor 3A complex > component SF3A3
Identifier: 16.2.1.2.3.3
Parent bin: RNA processing > pre-mRNA splicing > U2-type-intron-specific major spliceosome > U2 small nuclear ribonucleoprotein particle (snRNP) > splicing factor 3A complex
